Hypericibacter-adhaerens (paromita98/RECONSTRUCTION-OF-GENOME-SCALE-METABOLIC-MODEL): 2,5-dichlorotoluene degradation
Organism: Hypericibacter adhaerens
4 reactions.

1. rxn04646 (rxn04646_c0), EC 1.14.12.26
   H+ + O2 + NADH + Trichlorobenzene A -> NAD + 3,4,6-Trichloro-cis-1,2-dihydroxycyclohexa-3,5-diene  (cytosol)

2. rxn04671 (rxn04671_c0), EC 1.14.12.26
   H+ + O2 + NADH + Chlorobenzene -> NAD + 3-Chloro-cis-1,2-dihydroxycyclohexa-3,5-diene  (cytosol)

3. RXN-9853 (rxn25893_c0), EC 1.14.12.26
   H+ + O2 + NADH + 1,3-Dichlorobenzene -> NAD + (1R,2S)-3,5-dichlorocyclohexa-3,5-diene-1,2-diol  (cytosol)

4. RXN-9878 (rxn25906_c0), EC 1.14.12.26
   H+ + O2 + NADH + o-Dichlorobenzene -> NAD + (1R,2S)-3,4-dichlorocyclohexa-3,5-diene-1,2-diol  (cytosol)